7-cyano-7-deazaguanine biosynthesis in Streptomyces dangxiongensis

Class: Purine metabolism. Proteins placed by automatic annotation (unreviewed entries).

Member: 6-carboxytetrahydropterin synthase (EC 4.1.2.50). Genes: D9753_05550 (A0A3G2J887)
  7,8-dihydroneopterin 3'-triphosphate + H2O = 6-carboxy-5,6,7,8-tetrahydropterin + triphosphate + acetaldehyde + 2 H(+) [RHEA:27966]
